Organism: Brachypodium distachyon
Source: MapMan bin assignment (PLAZA 5.0)

Genes assigned to this bin (2):
- LOC100831848 (protein PHOTOPERIOD-INDEPENDENT EARLY FLOWERING 1)
- LOC100821638 (protein PHOTOPERIOD-INDEPENDENT EARLY FLOWERING 1)

MapMan bin: Chromatin organisation > nucleosome remodeling > SWR1 chromatin remodeling complex > ATPase component PIE1
Identifier: 12.4.4.1
Parent bin: Chromatin organisation > nucleosome remodeling > SWR1 chromatin remodeling complex
